Organism: Pseudorhizobium banfieldiae. Proteins placed by automatic annotation (unreviewed entries).

Sub-pathway: IMP from hypoxanthine
Step 1 of 1: hypoxanthine phosphoribosyltransferase (EC 2.4.2.8). Genes: hpt (NT26_3422, L0NJV5)
  IMP + diphosphate = hypoxanthine + 5-phospho-alpha-D-ribose 1-diphosphate [RHEA:17973]
  GMP + diphosphate = guanine + 5-phospho-alpha-D-ribose 1-diphosphate [RHEA:25424]

Pathway: IMP biosynthesis via salvage pathway (purine metabolism) in Pseudorhizobium banfieldiae.
